Flagellar assembly - Symmachiella dynata
KEGG pathway sdyn02040
Organism: Symmachiella dynata (Prokaryotes > Bacteria > Planctomycetota > Symmachiella)
Derived from the reference map by orthology, which does not show that the pathway is active here.
Class: Cellular Processes > Cell motility

[Genes]
* flgC (Mal52_00880): flagellar basal-body rod protein FlgC [K02388]
* Mal52_00970: flagellar basal body rod modification protein [K02389]
* flgE (Mal52_00980): flagellar hook protein FlgE [K02390]
* flgG_1 (Mal52_15360): flagellar basal-body rod protein FlgF [K02391]
* flgG_2 (Mal52_15370): flagellar basal-body rod protein FlgG [K02392]
* flgH (Mal52_15390): flagellar L-ring protein FlgH [K02393]
* flgI (Mal52_15400): flagellar P-ring protein FlgI [K02394]
* flgK (Mal52_15430): flagellar hook-associated protein 1 [K02396]
* Mal52_25290: Anti-sigma-28 factor, FlgM [K02398]
* flhA (Mal52_35690): flagellar biosynthesis protein FlhA [K02400]
* flhB (Mal52_01090): flagellar biosynthesis protein FlhB [K02401]
* fliA (Mal52_35650): RNA polymerase sigma factor FliA [K02405]
* fliC (Mal52_61180): flagellin [K02406]
* fliD (Mal52_11960): flagellar hook-associated protein 2 [K02407]
* fliG (Mal52_00910): flagellar motor switch protein FliG [K02410]
* yscN (Mal52_00930): flagellum-specific ATP synthase [K02412; EC 7.4.2.8]
* fliM (Mal52_46350): flagellar motor switch protein FliM [K02416]
* fliN_1 (Mal52_01030): flagellar motor switch protein FliN [K02417]
* fliN_2 (Mal52_57640): flagellar motor switch protein FliN [K02417]
* fliP (Mal52_01050): flagellar biosynthesis protein FliP [K02419]
* fliQ (Mal52_01060): flagellar biosynthesis protein FliQ [K02420]
* fliR (Mal52_01080): flagellar biosynthesis protein FliR [K02421]
* fliS (Mal52_11950): flagellar secretion chaperone FliS [K02422]
* pomA (Mal52_01000): chemotaxis protein MotA [K02556]
* motB_1 (Mal52_01010): chemotaxis protein MotB [K02557]
* motB_3 (Mal52_45780): chemotaxis protein MotB [K02557]
* sigA_1 (Mal52_03270): RNA polymerase primary sigma factor [K03086]
* sigA_2 (Mal52_05990): RNA polymerase primary sigma factor [K03086]
* hrdB_1 (Mal52_12860): RNA polymerase primary sigma factor [K03086]
* sigA_3 (Mal52_47080): RNA polymerase primary sigma factor [K03086]
* hrdB_2 (Mal52_53010): RNA polymerase primary sigma factor [K03086]
* sigA_4 (Mal52_54500): RNA polymerase primary sigma factor [K03086]
* rpoN (Mal52_44960): RNA polymerase sigma-54 factor [K03092]
